Organism: Cutibacterium acnes KPA171202, genome GCF_000008345.1 (Actinomycetota); 12 of 18 orthologous groups of one pathway present.

- Pgi, Glucose-6-phosphate isomerase (COG0166; EC 5.3.1.9): PPA_RS10725 (WP_002530768.1, 560 aa)
  alpha-D-glucose 6-phosphate = beta-D-fructose 6-phosphate
- PfkA, 6-phosphofructokinase, ATP- or PPi-dependent (COG0205; EC 2.7.1.11;EC 2.7.1.90): PPA_RS00455 (WP_002515919.1, 410 aa), PPA_RS05505 (WP_002517706.1, 399 aa), PPA_RS11460 (WP_002519750.1, 748 aa)
  beta-D-fructose 6-phosphate + ATP = beta-D-fructose 1,6-bisphosphate + ADP + H(+); beta-D-fructose 6-phosphate + diphosphate = beta-D-fructose 1,6-bisphosphate + phosphate + H(+)
- RbsK, 6-phosphofructokinase, ribokinase family (COG0524; EC 2.7.1.11): PPA_RS00090 (WP_002515739.1, 309 aa), PPA_RS00320 (WP_002519826.1, 324 aa), PPA_RS01890 (WP_002531184.1, 366 aa), PPA_RS02310 (WP_002524718.1, 329 aa), PPA_RS04470 (WP_002513840.1, 316 aa), PPA_RS06110 (WP_002516803.1, 304 aa)
  beta-D-fructose 6-phosphate + ATP = beta-D-fructose 1,6-bisphosphate + ADP + H(+)
- Fba, Fructose bisphosphate aldolase, class II (COG0191; EC 4.1.2.13): PPA_RS10110 (WP_002518068.1, 341 aa)
  beta-D-fructose 1,6-bisphosphate = D-glyceraldehyde 3-phosphate + dihydroxyacetone phosphate
- Fba1, Fructose bisphosphate aldolase, class I (COG3588; EC 4.1.2.13): PPA_RS10170 (WP_002516319.1, 314 aa)
  beta-D-fructose 1,6-bisphosphate = D-glyceraldehyde 3-phosphate + dihydroxyacetone phosphate
- FbaB, Fructose bisphosphate aldolase, class IA (COG1830; EC 4.1.2.13): PPA_RS02315 (WP_002523104.1, 295 aa)
  beta-D-fructose 1,6-bisphosphate = D-glyceraldehyde 3-phosphate + dihydroxyacetone phosphate
- TpiA, Triosephosphate isomerase (COG0149; EC 5.3.1.1): PPA_RS04170 (WP_002513869.1, 259 aa)
  D-glyceraldehyde 3-phosphate = dihydroxyacetone phosphate
- GapA, Glyceraldehyde-3-phosphate dehydrogenase (COG0057; EC 1.2.1.12): PPA_RS04160 (WP_002513871.1, 335 aa)
  D-glyceraldehyde 3-phosphate + phosphate + NAD(+) = (2R)-3-phospho-glyceroyl phosphate + NADH + H(+)
- Pgk, 3-phosphoglycerate kinase (COG0126; EC 2.7.2.3): PPA_RS04165 (WP_002518307.1, 402 aa)
  (2R)-3-phosphoglycerate + ATP = (2R)-3-phospho-glyceroyl phosphate + ADP
- GpmA, Phosphoglycerate mutase, BPG-dependent (COG0588; EC 5.4.2.11): PPA_RS01860 (WP_002517074.1, 249 aa)
  (2R)-2-phosphoglycerate = (2R)-3-phosphoglycerate
- Eno, Enolase (COG0148; EC 4.2.1.11): PPA_RS02795 (WP_002516702.1, 426 aa)
  (2R)-2-phosphoglycerate = phosphoenolpyruvate + H2O
- PykF, Pyruvate kinase (COG0469; EC 2.7.1.40): PPA_RS03935 (WP_002530976.1, 458 aa)
  pyruvate + ATP = phosphoenolpyruvate + ADP + H(+)
Not found in this genome: Glk (COG0837), Hxk (COG5026), OxdD (COG2140), Pfk2 (COG4809), GpmI (COG0696), ApgM (COG3635)

Pathway or system: Glycolysis.
